Organism: Psychrobacillus glaciei. Proteins placed by automatic annotation (unreviewed entries).

Sub-pathway: D-glyceraldehyde 3-phosphate and glycerone phosphate from D-tagatose 6-phosphate
Step 1 of 2: tagatose-6-phosphate kinase (EC 2.7.1.144). Genes: rbsK (PB01_04025, A0A5J6SJJ0)
  D-tagatofuranose 6-phosphate + ATP = D-tagatofuranose 1,6-bisphosphate + ADP + H(+) [RHEA:12420]

Pathway: D-tagatose 6-phosphate degradation (carbohydrate metabolism) in Psychrobacillus glaciei.
